Pathway: Pentose phosphate pathway - Terrihabitans soli
KEGG pathway tso00030
Organism: Terrihabitans soli (Prokaryotes > Bacteria > Alphaproteobacteria > Terrihabitans)
Derived from the reference map by orthology, which does not show that the pathway is active here.
Class: Metabolism > Carbohydrate metabolism

[Pentose phosphate pathway (Pentose phosphate cycle) (module M00004, complete in this genome)]
(1) beta-D-Glucose 6-phosphate => D-Glucono-1,5-lactone 6-phosphate. beta-D-Glucose 6-phosphate + NADP+ <=> D-Glucono-1,5-lactone 6-phosphate + NADPH + H+ (R02736, EC 1.1.1.363, 1.1.1.49). Catalysed by glucose-6-phosphate 1-dehydrogenase: zwf (IZ6_22260). Alternatively: beta-D-Glucose 6-phosphate + NAD+ <=> D-Glucono-1,5-lactone 6-phosphate + NADH + H+ (R10907, EC 1.1.1.363). Catalysed by glucose-6-phosphate 1-dehydrogenase: zwf.
(2) D-Glucono-1,5-lactone 6-phosphate => 6-Phospho-D-gluconate. D-Glucono-1,5-lactone 6-phosphate + H2O <=> 6-Phospho-D-gluconate (R02035, EC 3.1.1.31). Catalysed by 6-phosphogluconolactonase: IZ6_22250.
(3) 6-Phospho-D-gluconate => D-Ribulose 5-phosphate. 6-Phospho-D-gluconate + NADP+ <=> D-Ribulose 5-phosphate + CO2 + NADPH + H+ (R01528, EC 1.1.1.44). Catalysed by 6-phosphogluconate dehydrogenase: IZ6_22270. Alternatively: 6-Phospho-D-gluconate + NAD+ <=> D-Ribulose 5-phosphate + CO2 + NADH + H+ (R10221, EC 1.1.1.343). Catalysed by 6-phosphogluconate dehydrogenase: IZ6_22270.
(4) D-Ribulose 5-phosphate <=> D-Xylulose 5-phosphate (R01529, EC 5.1.3.1). Catalysed by ribulose-phosphate 3-epimerase: rpe (IZ6_23190).
(5) From the product of step 3: D-Ribulose 5-phosphate <=> D-Ribose 5-phosphate. D-Ribose 5-phosphate <=> D-Ribulose 5-phosphate (R01056, EC 5.3.1.6). Catalysed by ribose 5-phosphate isomerase A: rpiA (IZ6_11180).
(6) D-Ribose 5-phosphate + D-Xylulose 5-phosphate <=> Sedoheptulose 7-phosphate + D-Glyceraldehyde 3-phosphate. Sedoheptulose 7-phosphate + D-Glyceraldehyde 3-phosphate <=> D-Ribose 5-phosphate + D-Xylulose 5-phosphate (R01641, EC 2.2.1.1). Catalysed by transketolase: IZ6_06020.
(7) Sedoheptulose 7-phosphate + D-Glyceraldehyde 3-phosphate <=> D-Erythrose 4-phosphate + D-Fructose 6-phosphate (R08575, EC 2.2.1.2). Catalysed by transaldolase: tal (IZ6_01670).
(8) D-Erythrose 4-phosphate + D-Xylulose 5-phosphate <=> D-Fructose 6-phosphate + D-Glyceraldehyde 3-phosphate. D-Fructose 6-phosphate + D-Glyceraldehyde 3-phosphate <=> D-Erythrose 4-phosphate + D-Xylulose 5-phosphate (R01067, EC 2.2.1.1). Catalysed by transketolase: IZ6_06020.
(9) D-Fructose 6-phosphate <=> alpha-D-Glucose 6-phosphate. alpha-D-Glucose 6-phosphate <=> D-Fructose 6-phosphate (R13199, EC 5.3.1.9). Catalysed by glucose-6-phosphate isomerase: IZ6_23940.
(10) alpha-D-Glucose 6-phosphate <=> beta-D-Glucose 6-phosphate (R02739, EC 5.3.1.9). Catalysed by glucose-6-phosphate isomerase: IZ6_23940.

[Further reactions]
  D-Fructose 1,6-bisphosphate <=> D-Glyceraldehyde 3-phosphate. D-Fructose 1,6-bisphosphate <=> Glycerone phosphate + D-Glyceraldehyde 3-phosphate (R01068, EC 4.1.2.13). Catalysed by fructose-bisphosphate aldolase, class II: IZ6_05990.
  D-Ribose 5-phosphate <=> 5-Phospho-alpha-D-ribose 1-diphosphate. ATP + D-Ribose 5-phosphate <=> AMP + 5-Phospho-alpha-D-ribose 1-diphosphate (R01049, EC 2.7.6.1). Catalysed by ribose-phosphate pyrophosphokinase: prsA (IZ6_08440).
  D-Fructose 1,6-bisphosphate => D-Fructose 6-phosphate. D-Fructose 1,6-bisphosphate + H2O <=> D-Fructose 6-phosphate + Orthophosphate (R00762, EC 3.1.3.11). Catalysed by fructose-1,6-bisphosphatase II / sedoheptulose-1,7-bisphosphatase: IZ6_16340.
  alpha-D-Glucose 6-phosphate <=> beta-D-Fructose 6-phosphate (R02740, EC 5.3.1.9). Catalysed by glucose-6-phosphate isomerase: IZ6_23940.
  D-Glycerate => 2-Phospho-D-glycerate. D-Glycerate + ATP <=> 2-Phospho-D-glycerate + ADP (R08572, EC 2.7.1.165). Catalysed by glycerate 2-kinase: IZ6_02680.
  alpha-D-Ribose 1-phosphate <=> D-Ribose 5-phosphate (R01057, EC 5.4.2.2). Catalysed by phosphomannomutase / phosphoglucomutase: IZ6_27760.
  D-Ribose 1,5-bisphosphate => 5-Phospho-alpha-D-ribose 1-diphosphate. D-Ribose 1,5-bisphosphate + ATP <=> 5-Phospho-alpha-D-ribose 1-diphosphate + ADP (R06836, EC 2.7.4.23). Catalysed by ribose 1,5-bisphosphokinase: phnN (IZ6_04290).

[Modules complete in this genome]
  Pentose phosphate pathway (Pentose phosphate cycle) (M00004)
  PRPP biosynthesis, ribose-5P => PRPP (M00005)
  Pentose phosphate pathway, oxidative phase, glucose-6P => ribulose-5P (M00006)
  Pentose phosphate pathway, non-oxidative phase, fructose-6P => ribose-5P (M00007)
